EMBL GEMs Janibacter corallicola NBRC 107790: Folate Metabolism
Organism: Janibacter corallicola NBRC 107790
11 reactions and 10 genes.
The model file names no subsystems; reactions are grouped by the subsystem or pathway that their identifiers have in BiGG, VMH, KEGG or MetaCyc, so a group may be only a fragment of its pathway.

1. Folate reductase (FOLR2), EC 1.5.1.3
   Nicotinamide adenine dinucleotide phosphate - reduced + Folate => 7,8-Dihydrofolate + Nicotinamide adenine dinucleotide phosphate  (cytosol)
   Genes: WP_068251949.1

2. Glycolaldehyde dehydrogenase (GCALDD), EC 1.2.1.21
   Glycolaldehyde + H2O + Nicotinamide adenine dinucleotide => Glycolate + 2 H+ + Nicotinamide adenine dinucleotide - reduced  (cytosol)
   Genes: WP_068249386.1 or WP_068257157.1

3. 2-amino-4-hydroxy-6-hydroxymethyldihydropteridine diphosphokinase (HPPK)
   ATP + 2 Amino 4 hydroxy 6 hydroxymethyl 7 8 dihydropteridine => AMP + H+ + 2 Amino 4 hydroxy 6 hydroxymethyl 7 8 dihydropteridine diphosphate  (cytosol)
   Genes: WP_068254366.1

4. Dihydropteroate synthase (FOLD3), EC 2.5.1.15
   4-Aminobenzoate + 2 Amino 4 hydroxy 6 hydroxymethyl 7 8 dihydropteridine diphosphate => Dihydropteroate + Diphosphate  (cytosol)
   Genes: WP_068251193.1 or WP_068254423.1

5. Aminomethyltransferase (FOMETRi), EC 2.1.2.10
   5-Formyltetrahydrofolate + H+ => H2O + 5,10-Methenyltetrahydrofolate  (cytosol)
   Genes: WP_068254589.1

6. Methenyltetrahydrofolate cyclohydrolase (MTHFC), EC 3.5.4.9
   H2O + 5,10-Methenyltetrahydrofolate <=> 10-Formyltetrahydrofolate + H+  (cytosol)

7. Formyltetrahydrofolate deformylase (FTHFD), EC 3.5.1.10
   10-Formyltetrahydrofolate + H2O => Formate + H+ + 5,6,7,8-Tetrahydrofolate  (cytosol)
   Genes: WP_068251662.1

8. Glycine Cleavage System (GLYCL), EC 2.1.2.10
   Glycine + Nicotinamide adenine dinucleotide + 5,6,7,8-Tetrahydrofolate => CO2 + 5,10-Methylenetetrahydrofolate + Nicotinamide adenine dinucleotide - reduced + Ammonium  (cytosol)
   Genes: WP_068252574.1

9. Methylenetetrahydrofolate dehydrogenase  NAD (MTHFD2i), EC 1.5.1.15
   5,10-Methylenetetrahydrofolate + Nicotinamide adenine dinucleotide => 5,10-Methenyltetrahydrofolate + Nicotinamide adenine dinucleotide - reduced  (cytosol)

10. Tetrahydrofolate aminomethyltransferase (THFAT), EC 2.1.2.10
   H2O + 5,10-Methenyltetrahydrofolate => 5-Formyltetrahydrofolate + H+  (cytosol)

11. 5 formethyltetrahydrofolate cyclo ligase (FTHFCL), EC 6.3.3.2
   5-Formyltetrahydrofolate + ATP => ADP + 5,10-Methenyltetrahydrofolate + Phosphate  (cytosol)
   Genes: WP_068256847.1